Isoleucine, leucine, valine biosynthesis in Morganella morganii sub morganii KT

Genome GCF_000286435.2 (Gammaproteobacteria); 11 of 11 orthologous groups present.

- IlvA, Threonine deaminase (COG1171; EC 4.3.1.19): MU9_RS01345 (WP_004234384.1, 522 aa), MU9_RS05620 (WP_004236049.1, 400 aa), MU9_RS14525 (WP_004240287.1, 328 aa)
- IlvB, Acetolactate synthase large subunit (COG0028; EC 2.2.1.6): MU9_RS01365 (WP_015422326.1, 548 aa), MU9_RS01895 (WP_004237950.1, 573 aa), MU9_RS03870 (WP_004238250.1, 563 aa), MU9_RS12655 (WP_004235317.1, 542 aa), MU9_RS15635 (WP_015422920.1, 573 aa)
- IlvH, Acetolactate synthase small subunit (COG0440; EC 2.2.1.6): MU9_RS03875 (WP_004238249.1, 94 aa), MU9_RS15630 (WP_004238450.1, 163 aa)
- IlvC, Ketol-acid reductoisomerase (COG0059; EC 1.1.1.86): MU9_RS01335 (WP_004234386.1, 491 aa)
- IlvD, Dihydroxyacid dehydratase (COG0129; EC 4.2.1.9): MU9_RS01350 (WP_004234383.1, 616 aa), MU9_RS03745 (WP_048884211.1, 621 aa)
- LeuA, Isopropylmalate synthase (COG0119; EC 2.3.3.13): MU9_RS15650 (WP_004238444.1, 533 aa)
- LeuC, 3-isopropylmalate dehydratase large subunit (COG0065; EC 4.2.1.33): MU9_RS15660 (WP_004238442.1, 470 aa)
- LeuD, 3-isopropylmalate dehydratase small subunit (COG0066; EC 4.2.1.33): MU9_RS15665 (WP_004238441.1, 200 aa)
- IlvE, Branched-chain amino acid aminotransferase (COG0115; EC 2.6.1.42): MU9_RS01355 (WP_004234382.1, 308 aa), MU9_RS13900 (WP_004238077.1, 279 aa)
- AspB, Alanine aminotransferase (COG0436; EC 2.6.1.2): MU9_RS13100 (WP_004235148.1, 404 aa)
- TyrB, Aromatic amino acid transferase (COG1448; EC 2.6.1.57): MU9_RS03850 (WP_015422420.1, 398 aa), MU9_RS08045 (WP_004235846.1, 396 aa)
